Organism: Roseateles oligotrophus. Proteins placed by automatic annotation (unreviewed entries).

Sub-pathway: (R)-lactate from methylglyoxal
Step 2 of 2: hydroxyacylglutathione hydrolase (EC 3.1.2.6). Genes: gloB (HNP55_002215, A0A840LAK3)
  an S-(2-hydroxyacyl)glutathione + H2O = a 2-hydroxy carboxylate + glutathione + H(+) [RHEA:21864]

Not placed at a step:
Other members. Genes: HNP55_001802 (A0A840L950)

Pathway: methylglyoxal degradation (secondary metabolite metabolism) in Roseateles oligotrophus.
